L-homocysteine biosynthesis in Muricoccus roseus

Class: Amino-acid biosynthesis. Proteins placed by automatic annotation (unreviewed entries).

Sub-pathway: L-homocysteine from S-adenosyl-L-homocysteine
Step 1 of 1: adenosylhomocysteinase (EC 3.13.2.1). Genes: ahcY (SAMN02745194_03451, A0A1M6MDT7)
  S-adenosyl-L-homocysteine + H2O = L-homocysteine + adenosine [RHEA:21708]
